# Nitrogen metabolism - Rhipicephalus sanguineus (brown dog tick)
KEGG pathway rsan00910
Organism: Rhipicephalus sanguineus (brown dog tick) (Eukaryotes > Animals > other Arthropods > Chelicerates)
The steps and any description are KEGG's general ones. This genome's genes are matched to them by orthology.
Class: Metabolism > Energy metabolism

[Reactions]
Ammonia => L-Glutamine. ATP + L-Glutamate + Ammonia <=> ADP + Orthophosphate + L-Glutamine (R00253, EC 6.3.1.2). Catalysed by glutamine synthetase: 119382586, 119382587, 119382588, Gs2 (119394425), 119402050.
L-Glutamate <=> Ammonia. L-Glutamate + NAD+ + H2O <=> 2-Oxoglutarate + Ammonia + NADH + H+ (R00243, EC 1.4.1.3). Catalysed by glutamate dehydrogenase (NAD(P)+): Gdh (119402256), 119406924.
L-Glutamate <=> Ammonia. L-Glutamate + NADP+ + H2O <=> 2-Oxoglutarate + Ammonia + NADPH + H+ (R00248, EC 1.4.1.3). Catalysed by glutamate dehydrogenase (NAD(P)+): Gdh, 119406924.
L-Glutamine => L-Glutamate. 2 L-Glutamate + NAD+ <=> L-Glutamine + 2-Oxoglutarate + NADH + H+ (R00093, EC 1.4.1.14). Catalysed by glutamate synthase (NADH): 119395866.
CO2 => HCO3-. HCO3- + H+ <=> CO2 + H2O (R10092, EC 4.2.1.1). Catalysed by carbonic anhydrase: 119373373, 119374300, 119375571, 119388709, 119388750, 119391168, 119391216, 119391284; carbonic anhydrase 2: 119388960, 119391186, 119405026; carbonic anhydrase 4: 119389241, 119389645, 119391092.
